Organism: Carpinus fangiana
Source: MapMan bin assignment (PLAZA 5.0)

Genes assigned to this bin (2):
- Cfa014789
- Cfa014790

MapMan bin: Amino acid metabolism > biosynthesis > pyruvate family > pyruvate-derived amino acids > leucine > isopropylmalate isomerase heterodimer > large subunit
Identifier: 4.1.3.2.5.2.1
Parent bin: Amino acid metabolism > biosynthesis > pyruvate family > pyruvate-derived amino acids > leucine > isopropylmalate isomerase heterodimer
